# Pantothenate and CoA biosynthesis - Streptococcus periodonticum
KEGG pathway spei00770
Organism: Streptococcus periodonticum (Prokaryotes > Bacteria > Bacilli > Streptococcus)
Projected from a reference pathway through KEGG orthologs, so not all of it need apply to this organism.
Class: Metabolism > Metabolism of cofactors and vitamins

[Coenzyme A biosynthesis, pantothenate => CoA (module M00120, complete in this genome)]
1. Pantothenate => D-4'-Phosphopantothenate. ATP + Pantothenate <=> ADP + D-4'-Phosphopantothenate (R03018, EC 2.7.1.33). Catalysed by type I pantothenate kinase: EHW89_04870.
2. D-4'-Phosphopantothenate => (R)-4'-Phosphopantothenoyl-L-cysteine. CTP + D-4'-Phosphopantothenate + L-Cysteine <=> CMP + Diphosphate + (R)-4'-Phosphopantothenoyl-L-cysteine (R04231, EC 6.3.2.5). Catalysed by phosphopantothenate---cysteine ligase (CTP): EHW89_05145.
3. (R)-4'-Phosphopantothenoyl-L-cysteine => Pantetheine 4'-phosphate. (R)-4'-Phosphopantothenoyl-L-cysteine <=> Pantetheine 4'-phosphate + CO2 (R03269, EC 4.1.1.36). Catalysed by phosphopantothenoylcysteine decarboxylase: coaC (EHW89_05150).
4. Pantetheine 4'-phosphate <=> Dephospho-CoA. ATP + Pantetheine 4'-phosphate <=> Diphosphate + Dephospho-CoA (R03035, EC 2.7.7.3). Catalysed by pantetheine-phosphate adenylyltransferase: coaD (EHW89_02085).
5. Dephospho-CoA => CoA. ATP + Dephospho-CoA <=> ADP + CoA (R00130, EC 2.7.1.24). Catalysed by dephospho-CoA kinase: EHW89_04010.

[Further reactions]
- 2-Dehydropantoate <=> (R)-Pantoate. (R)-Pantoate + NADP+ <=> 2-Dehydropantoate + NADPH + H+ (R02472, EC 1.1.1.169). Catalysed by 2-dehydropantoate 2-reductase: EHW89_04130.
- L-Valine <=> 3-Methyl-2-oxobutanoic acid. L-Valine + 2-Oxoglutarate <=> 3-Methyl-2-oxobutanoic acid + L-Glutamate (R01214, EC 2.6.1.42). Catalysed by branched-chain amino acid aminotransferase: EHW89_04685.
- CoA + Apo-[acyl-carrier protein] => Acyl-carrier protein + Adenosine 3',5'-bisphosphate. CoA + Apo-[acyl-carrier protein] <=> Adenosine 3',5'-bisphosphate + Acyl-carrier protein (R01625, EC 2.7.8.7). Catalysed by holo-[acyl-carrier protein] synthase: EHW89_07215.
- Pyruvate => (S)-2-Acetolactate. (S)-2-Acetolactate + CO2 <=> 2 Pyruvate (R00226, EC 2.2.1.6). Catalysed by acetolactate synthase I/II/III large subunit: alsS (EHW89_02885).
- Pantetheine => Pantetheine 4'-phosphate. ATP + Pantetheine <=> ADP + Pantetheine 4'-phosphate (R02971, EC 2.7.1.33). Catalysed by type I pantothenate kinase: EHW89_04870.
- N-((R)-Pantothenoyl)-L-cysteine => (R)-4'-Phosphopantothenoyl-L-cysteine. ATP + N-((R)-Pantothenoyl)-L-cysteine <=> ADP + (R)-4'-Phosphopantothenoyl-L-cysteine (R04391, EC 2.7.1.33). Catalysed by type I pantothenate kinase: EHW89_04870.

[Modules complete in this genome]
- Coenzyme A biosynthesis, pantothenate => CoA (M00120)
